Triacylglycerol biosynthesis in Zymoseptoria tritici IPO323

Class: Glycerolipid metabolism. Proteins placed by automatic annotation (unreviewed entries).

Member: diacylglycerol O-acyltransferase (EC 2.3.1.20). Genes: MYCGRDRAFT_24521 (F9XG98)
  an acyl-CoA + a 1,2-diacyl-sn-glycerol = a triacyl-sn-glycerol + CoA [RHEA:10868]
